Organism: Saccharomyces cerevisiae S288C
Source: YeastCyc 27.5
This pathway was predicted computationally in this organism.

Reactions in order:
1. a tRNAGln + L-glutamate + ATP => an L-glutamyl-[tRNAGln] + AMP + diphosphate (EC 6.1.1.24)
   no enzyme is linked to this step in the database
2. ATP + an L-glutamyl-[tRNAGln] => a 5-phosphooxy-L-glutamyl-[tRNAGln] + ADP
   part of the overall reaction L-glutamine + an L-glutamyl-[tRNAGln] + ATP + H2O => L-glutamate + an L-glutaminyl-[tRNAGln] + phosphate + ADP + H+
   enzyme: glutaminyl-tRNA synthase (glutamine-hydrolysing), gene not recorded (protein CPX-416)
3. L-glutamine + H2O => L-glutamate + ammonia + H+ (EC 3.5.1.38, 3.5.1.2)
   part of the overall reaction L-glutamine + an L-glutamyl-[tRNAGln] + ATP + H2O => L-glutamate + an L-glutaminyl-[tRNAGln] + phosphate + ADP + H+
   enzyme: glutaminyl-tRNA synthase (glutamine-hydrolysing), gene not recorded (protein CPX-416)
4. a 5-phosphooxy-L-glutamyl-[tRNAGln] + ammonia => an L-glutaminyl-[tRNAGln] + phosphate
   part of the overall reaction L-glutamine + an L-glutamyl-[tRNAGln] + ATP + H2O => L-glutamate + an L-glutaminyl-[tRNAGln] + phosphate + ADP + H+
   enzyme: glutaminyl-tRNA synthase (glutamine-hydrolysing), gene not recorded (protein CPX-416)
   follows step 2

This is the pathway glutaminyl-tRNAgln biosynthesis via transamidation

Identifier: PWY-5921
Pathway class: Aminoacyl-tRNA Charging
Linked pathways: L-glutamate -> L-glutamate Biosynthesis
Evidence: computational
